# Thiamine metabolism - Spiroplasma tabanidicola
KEGG pathway stab00730
Organism: Spiroplasma tabanidicola (Prokaryotes > Bacteria > Mycoplasmatota > Spiroplasma)
Derived from the reference map by orthology, which does not show that the pathway is active here.
Only part of this genome's gene assignments is listed here.
Class: Metabolism > Metabolism of cofactors and vitamins

[Reactions]
  Adenylyl-[sulfur-carrier protein] => Thiocarboxy-[sulfur-carrier protein]. [Enzyme]-S-sulfanylcysteine + Adenylyl-[sulfur-carrier protein] + Reduced acceptor <=> AMP + Thiocarboxy-[sulfur-carrier protein] + [Enzyme]-cysteine + Acceptor (R07461, EC 2.8.1.4). Catalysed by tRNA uracil 4-sulfurtransferase: thiI (STABA_v1c09400).
  Thiamin monophosphate => Thiamine. Thiamin monophosphate + H2O <=> Thiamine + Orthophosphate (R02135, EC 3.1.3.100). Catalysed by ribosome biogenesis GTPase / thiamine phosphate phosphatase: engC (STABA_v1c08800).
  Thiamine => Thiamin diphosphate. ATP + Thiamine <=> AMP + Thiamin diphosphate (R00619, EC 2.7.6.2). Catalysed by thiamine pyrophosphokinase: thiN (STABA_v1c08780).
  Thiamin diphosphate => Thiamin monophosphate. Thiamin diphosphate + H2O <=> Thiamin monophosphate + Orthophosphate (R00615, EC 3.6.1.-). Catalysed by ribosome biogenesis GTPase / thiamine phosphate phosphatase: engC.
  Thiamin diphosphate => Thiamin triphosphate. Thiamin diphosphate + ADP <=> Thiamin triphosphate + AMP (R11319, EC 2.7.4.3). Catalysed by adenylate kinase: adk (STABA_v1c10050).
  D-Glyceraldehyde 3-phosphate + Pyruvate => 1-Deoxy-D-xylulose 5-phosphate. Pyruvate + D-Glyceraldehyde 3-phosphate <=> 1-Deoxy-D-xylulose 5-phosphate + CO2 (R05636, EC 2.2.1.7). Catalysed by 1-deoxy-D-xylulose-5-phosphate synthase: dxs (STABA_v1c05840).
